Organism: Bos taurus

Receptors in cell-cell communication lists:
CCR2: listed by ConnectomeDB2025; inferred from the human pair; PMID 28698550

Ligand: MSMP